One subsystem of EMBL GEMs Thiorhodospira sibirica ATCC 700588, a genome-scale metabolic model of Thiorhodospira sibirica ATCC 700588: 13 reactions and 13 genes.
The model file names no subsystems; reactions are grouped by the subsystem or pathway that their identifiers have in BiGG, VMH, KEGG or MetaCyc, so a group may be only a fragment of its pathway.

1. Allantoate amidinohydrolase  reversible, EC 3.5.3.4
   Allantoate + H2O <-> (-)-Ureidoglycolate + Urea  (cytosol)

2. Phosphoribosylpyrophosphate synthetase, EC 2.7.6.1
   ATP + Alpha-D-Ribose 5-phosphate <-> AMP + H+ + 5-Phospho-alpha-D-ribose 1-diphosphate  (cytosol)
   Genes: WP_006786710.1

3. ATP phosphoribosyltransferase, EC 2.4.2.17
   ATP + 5-Phospho-alpha-D-ribose 1-diphosphate -> Diphosphate + 1-(5-Phosphoribosyl)-ATP  (cytosol)
   Genes: WP_006787209.1

4. Phosphoribosyl-ATP pyrophosphatase, EC 3.6.1.31
   H2O + 1-(5-Phosphoribosyl)-ATP -> H+ + Diphosphate + 1-(5-Phosphoribosyl)-AMP  (cytosol)
   Genes: WP_006786565.1

5. Phosphoribosyl-AMP cyclohydrolase, EC 3.5.4.19
   H2O + 1-(5-Phosphoribosyl)-AMP -> 1-(5-Phosphoribosyl)-5-[(5-phosphoribosylamino)methylideneamino]imidazole-4-carboxamide  (cytosol)
   Genes: WP_006786564.1

6. 1-(5-phosphoribosyl)-5-[(5-phosphoribosylamino)methylideneamino)imidazole-4-carboxamide isomerase, EC 5.3.1.16
   1-(5-Phosphoribosyl)-5-[(5-phosphoribosylamino)methylideneamino]imidazole-4-carboxamide <-> 5-[(5-phospho-1-deoxyribulos-1-ylamino)methylideneamino]-1-(5-phosphoribosyl)imidazole-4-carboxamide  (cytosol)
   Genes: WP_006788646.1

7. Imidazole-glycerol-3-phosphate synthase, EC 4.1.3.-
   L-Glutamine + 5-[(5-phospho-1-deoxyribulos-1-ylamino)methylideneamino]-1-(5-phosphoribosyl)imidazole-4-carboxamide -> 5-Amino-1-(5-Phospho-D-ribosyl)imidazole-4-carboxamide + D-erythro-1-(Imidazol-4-yl)glycerol 3-phosphate + L-Glutamate + H+  (cytosol)
   Genes: WP_006788645.1 and WP_006788647.1

8. Imidazoleglycerol-phosphate dehydratase, EC 4.2.1.19
   D-erythro-1-(Imidazol-4-yl)glycerol 3-phosphate -> H2O + 3-(Imidazol-4-yl)-2-oxopropyl phosphate  (cytosol)
   Genes: WP_040853259.1

9. Histidinol-phosphate transaminase, EC 2.6.1.9
   L-Glutamate + 3-(Imidazol-4-yl)-2-oxopropyl phosphate -> 2-Oxoglutarate + L-Histidinol phosphate  (cytosol)
   Genes: WP_006787524.1

10. Histidinol-phosphatase, EC 3.1.3.15
   H2O + L-Histidinol phosphate -> L-Histidinol + Phosphate  (cytosol)
   Genes: WP_006786851.1 or WP_006787748.1

11. Histidinol dehydrogenase, EC 1.1.1.23
   H2O + L-Histidinol + 2 Nicotinamide adenine dinucleotide -> 3 H+ + L-Histidine + 2 Nicotinamide adenine dinucleotide - reduced  (cytosol)
   Genes: WP_006787525.1

12. Histidase r, EC 4.3.1.3
   L-Histidine -> Ammonium + Urocanate  (cytosol)
   Genes: WP_006788559.1

13. Urocanase, EC 4.2.1.49
   H2O + Urocanate -> 4-Imidazolone-5-propanoate  (cytosol)

Subsystem: Histidine metabolism